A KEGG organism pathway
Organism: Paenilisteria newyorkensis (Prokaryotes > Bacteria > Bacilli > Paenilisteria)
The steps and any description are KEGG's general ones. This genome's genes are matched to them by orthology.

[Reactions]
- Acrylamide => Acrylic acid. Acrylic acid + Ammonia <=> Acrylamide + H2O (R05551, EC 3.5.1.4). Catalysed by amidase: OTR81_07700, OTR81_10660.
- 3-Vinylcatechol => 2-Hydroxy-6-oxoocta-2,4,7-trienoate. 3-Vinylcatechol + Oxygen <=> 2-Hydroxy-6-oxoocta-2,4,7-trienoate (R05404, EC 1.13.11.2). Catalysed by catechol 2,3-dioxygenase: OTR81_00760.
- 2-Phenylacetamide => Phenylacetic acid. 2-Phenylacetamide + H2O <=> Phenylacetic acid + Ammonia (R02540, EC 3.5.1.4). Catalysed by amidase: OTR81_07700, OTR81_10660.

Name of this pathway: Styrene degradation - Paenilisteria newyorkensis
KEGG pathway lnw00643
Class: Metabolism > Xenobiotics biodegradation and metabolism
